L-threonine degradation via oxydo-reductase pathway in Polaribacter atrinae

Class: Amino-acid degradation. Proteins placed by automatic annotation (unreviewed entries).

Sub-pathway: glycine from L-threonine
Step 2 of 2: glycine C-acetyltransferase (EC 2.3.1.29). Genes: kbl (LPB303_11885, A0A176TAX1)
  glycine + acetyl-CoA = (2S)-2-amino-3-oxobutanoate + CoA [RHEA:20736]
